A KEGG organism pathway
Organism: Shewanella dokdonensis (Prokaryotes > Bacteria > other Gammaproteobacteria > Shewanella)
Genes are placed on KEGG's reference pathway by orthology. The organism may not use every step.

[Reactions]
- Starch => D-Glucose 1-phosphate. Starch + Orthophosphate <=> Amylose + D-Glucose 1-phosphate (R02111, EC 2.4.1.1). Catalysed by 4-alpha-glucanotransferase: KHX94_04345.
- D-Glucose 1-phosphate <=> D-Glucose 6-phosphate (R08639, EC 5.4.2.2). Catalysed by phosphoglucomutase: pgm (KHX94_18415).
- D-Glucose 1-phosphate => CDP-glucose. CTP + D-Glucose 1-phosphate <=> Diphosphate + CDP-glucose (R00956, EC 2.7.7.33). Catalysed by glucose-1-phosphate cytidylyltransferase: rfbF (KHX94_02890).
- alpha,alpha-Trehalose => alpha,alpha'-Trehalose 6-phosphate. alpha,alpha-Trehalose + Protein N(pi)-phospho-L-histidine <=> alpha,alpha'-Trehalose 6-phosphate + Protein histidine (R02780, EC 2.7.1.201). Catalysed by sugar PTS system EIIA component: crr (KHX94_17840).
- Maltose => Maltose 6'-phosphate. Protein N(pi)-phospho-L-histidine + Maltose <=> Protein histidine + Maltose 6'-phosphate (R04111, EC 2.7.1.208). Catalysed by sugar PTS system EIIA component: crr.
- Maltose => D-Glucose + Amylose. Amylose + n D-Glucose <=> n Maltose (R05196, EC 2.4.1.25). Catalysed by 4-alpha-glucanotransferase: KHX94_04345.
- UDP-glucose => Sucrose 6'-phosphate. UDP-glucose + D-Fructose 6-phosphate <=> UDP + Sucrose 6'-phosphate (R00766, EC 2.4.1.14). Catalysed by sucrose-phosphate synthase: KHX94_14080.
- Sucrose => D-Fructose + Amylose. Sucrose + Amylose <=> D-Fructose + Amylose (R01823, EC 2.4.1.4). Catalysed by amylosucrase: KHX94_14110.

Name of this pathway: Starch and sucrose metabolism - Shewanella dokdonensis
KEGG pathway sdk00500
Class: Metabolism > Carbohydrate metabolism
